Type II secretion/Type IV pili in Candidatus Puniceispirillum marinum IMCC1322

Genome GCF_000024465.1 (Alphaproteobacteria); 8 of 27 orthologous groups present.

- GspD, Type II/type III secretion systems/type IV pilus secretin GspD/PulD/PilQ/YscC/InvG/EscC/HrcC,GspD/ SctC family (COG1450): SAR116_RS12935 (WP_013047392.1, 822 aa)
- GspE, Type II secretion system/type IV pilus assembly ATPase GspE/PulE/PilB (COG2804): SAR116_RS12910 (WP_013047387.1, 565 aa)
- GspF, Type II secretion system/type IV pilus membrane platform protein GspF/PulF/PilC (COG1459): SAR116_RS12905 (WP_013047386.1, 409 aa)
- GspL, Type II secretion system/type IV pilus alignment protein GspL/PulL/PilM (COG4972): SAR116_RS12925 (WP_013047390.1, 536 aa)
- GspO, Type II secretion system/type IV prepilin peptidase GspO/PulO/PilD (COG1989): SAR116_RS12940 (WP_013047393.1, 272 aa)
- GspO, Type II secretion system/type IV prepilin peptidase GspO/PulO/PilD (COG2165): SAR116_RS13895 (WP_013047396.1, 196 aa)
- PilF, Type IV pilus assembly pilotin PilF, contains TPR repeats (COG3063): SAR116_RS08575 (WP_013046531.1, 594 aa)
- PilT, Type IV pilus retraction ATPase PilT/PilU (COG2805): SAR116_RS12950 (WP_013047395.1, 334 aa)
Not found in this genome: EpsS (COG6003), FimT (COG4970), GspC (COG3031), GspM (COG3166), GspN (COG6001), GspS (COG6002), ComE (COG4796), PulJ (COG4795), PilO (COG3167), FimV (COG3170), PilA (COG4969), PilE (COG4968), PilJ (COG6004), PilV (COG4967), PilW (COG4966), PilX (COG4726), PilY1 (COG3419), PilX2 (COG6006), PilY2 (COG6005)
